KBase model GCF_000737515.1: Glyoxylate and dicarboxylate metabolism
Organism: Hymenobacter sp. APR13
10 reactions and 12 genes.
The model file names no subsystems; reactions are grouped by the subsystem or pathway that their identifiers have in BiGG, VMH, KEGG or MetaCyc, so a group may be only a fragment of its pathway.

- NAD + Glycerate <=> NADH + H+ + Tartronate semialdehyde in the cytosol. (R)-Glycerate:NAD+ oxidoreductase (EC 1.1.1.60), encoded by N008_RS18915. KEGG R01745.
- Hydroxypyruvate <=> Tartronate semialdehyde in the cytosol. hydroxypyruvate aldose-ketose-isomerase (EC 5.3.1.22), encoded by N008_RS14415. KEGG R01394.
- NADP + Glycerate <=> NADPH + H+ + Tartronate semialdehyde in the cytosol. (R)-Glycerate:NADP+ oxidoreductase (EC 1.1.1.60), encoded by N008_RS18915. KEGG R01747.
- Isocitrate <=> Succinate + Glyoxalate in the cytosol. isocitrate glyoxylate-lyase (succinate-forming) (EC 4.1.3.1), encoded by N008_RS13075. KEGG R00479.
- H2O + NAD + Glyoxalate <=> NADH + 2 H+ + Oxalate in the cytosol. aldehyde dehydrogenase (glyoxylate, NAD), encoded by N008_RS09960 and N008_RS04530.
- 4-Hydroxy-2-oxoglutarate <=> Pyruvate + Glyoxalate in the cytosol. 4-hydroxy-2-oxoglutarate glyoxylate-lyase (pyruvate-forming) (EC 4.1.3.16, 4.1.3.42), encoded by N008_RS05045. KEGG R00470.
- 2 H2O2 => 2 H2O + O2 in the cytosol. hydrogen-peroxide:hydrogen-peroxide oxidoreductase (EC 1.11.1.21, 1.11.1.6), encoded by N008_RS16820 and N008_RS14520 and N008_RS08810. KEGG R00009.
- H2O + 10-Formyltetrahydrofolate => Formate + H+ + Tetrahydrofolate in the cytosol. 10-Formyltetrahydrofolate amidohydrolase (EC 3.5.1.10), encoded by N008_RS15285. KEGG R00944.
- NAD + Formate => NADH + CO2 in the cytosol. Formate:NAD+ oxidoreductase (EC 1.17.1.9, 1.2.1.2), encoded by N008_RS09065 or N008_RS09055. KEGG R00519.
- H2O + NAD + Glycolaldehyde => NADH + 2 H+ + Glycolate in the cytosol. glycolaldehyde:NAD+ oxidoreductase (EC 1.2.1.21), no gene assigned. KEGG R01333.

Genes: N008_RS18915, N008_RS13075, N008_RS14415, N008_RS09960, N008_RS04530, N008_RS16820, N008_RS14520, N008_RS08810, N008_RS05045, N008_RS15285, N008_RS09065, N008_RS09055